# Sesquiterpenoid and triterpenoid biosynthesis - Streptomyces luteireticuli
KEGG pathway slua00909
Organism: Streptomyces luteireticuli (Prokaryotes > Bacteria > Actinomycetota > Streptomyces)
Derived from the reference map by orthology, which does not show that the pathway is active here.
Class: Metabolism > Metabolism of terpenoids and polyketides

Sesquiterpenoids (C15 terpenoids) are a group of terpenoids consisting of three isoprene units. They are derive from farnesyl diphosphate (FPP) and can be cyclized to produce various skeletal structures. Sesquiterpenoid biosynthesis begins with the loss of diphosphate from FPP under the action of sesquiterpene synthesis enzymes, generating an allylic cation that is highly susceptible to intramolecular attacks. Cyclization of the farnesyl cation may take place onto either of the remaining double bonds with the result that 6-, 10-, or 11-membered rings may be formed. Many sesquiterpenoids have been isolated from plants, fungi, marine organisms, and Streptomyces species. This map shows a few examples of acyclic and cyclic sesquiterpenoids.

## Reactions
  Squalene => (S)-2,3-Epoxysqualene. Squalene + Oxygen + [Reduced NADPH---hemoprotein reductase] <=> (S)-2,3-Epoxysqualene + [Oxidized NADPH---hemoprotein reductase] + H2O (R02874, EC 1.14.14.17). Catalysed by squalene monooxygenase: AB8735_00285.
  Squalene <=> Diploptene (R07322, EC 5.4.99.17). Catalysed by squalene-hopene/tetraprenyl-beta-curcumene cyclase: shc (AB8735_30425).
  Squalene => Diplopterol. Squalene + H2O <=> Diplopterol (R07323, EC 4.2.1.129). Catalysed by squalene-hopene/tetraprenyl-beta-curcumene cyclase: shc.
  trans,trans-Farnesyl diphosphate => Pentalenene. trans,trans-Farnesyl diphosphate <=> Pentalenene + Diphosphate (R02305, EC 4.2.3.7). Catalysed by pentalenene synthase: AB8735_31440.
  Pentalenene => Pentalen-13-al. Pentalenene + 4 Reduced ferredoxin + 4 H+ + 2 Oxygen <=> Pentalen-13-al + 4 Oxidized ferredoxin + 3 H2O (R09814, EC 1.14.15.32). Catalysed by pentalenene oxygenase: AB8735_37320.
  trans,trans-Farnesyl diphosphate => (1E,4S,5E,7R)-Germacra-1(10),5-dien-11-ol. trans,trans-Farnesyl diphosphate + H2O <=> (1E,4S,5E,7R)-Germacra-1(10),5-dien-11-ol + Diphosphate (R07647, EC 4.2.3.22). Catalysed by germacradienol/geosmin synthase: AB8735_03405.
  (1E,4S,5E,7R)-Germacra-1(10),5-dien-11-ol => Geosmin. (1E,4S,5E,7R)-Germacra-1(10),5-dien-11-ol + H2O <=> Geosmin + Acetone (R09487, EC 4.1.99.16). Catalysed by germacradienol/geosmin synthase: AB8735_03405.
  trans,trans-Farnesyl diphosphate => (-)-Germacrene D. trans,trans-Farnesyl diphosphate <=> (-)-Germacrene D + Diphosphate (R07648, EC 4.2.3.75). Catalysed by germacradienol/geosmin synthase: AB8735_03405.
  trans,trans-Farnesyl diphosphate => (+)-beta-Caryophyllene. trans,trans-Farnesyl diphosphate <=> (+)-beta-Caryophyllene + Diphosphate (R09889, EC 4.2.3.89). Catalysed by (+)-beta-caryophyllene/(+)-caryolan-1-ol synthase: AB8735_02575.
  (+)-beta-Caryophyllene => (+)-Caryolan-1-ol. (+)-beta-Caryophyllene + H2O <=> (+)-Caryolan-1-ol (R09835, EC 4.2.1.138). Catalysed by (+)-beta-caryophyllene/(+)-caryolan-1-ol synthase: AB8735_02575.
